One subsystem of Bipolaris_sorokiniana_COBRApy_compatible (JorgeAEP/JorgeEspejel_MasterThesis), a genome-scale metabolic model of Bipolaris sorokiniana: 25 reactions and 33 genes.

reaction | equation | compartment | EC | gene rule | PMID
L-tyrosine:tRNA(Tyr) ligase (AMP-forming) | ATP + L-Tyrosine + tRNA(Tyr) → Diphosphate + AMP + L-Tyrosyl-tRNA(Tyr) | system | 6.1.1.1 | COCSADRAFT_169247 | -
L-alanine:tRNA(Ala) ligase (AMP-forming) | ATP + L-Alanine + tRNA(Ala) → Diphosphate + AMP + L-Alanyl-tRNA | system | 6.1.1.7 | COCSADRAFT_83417 | -
L-arginine:tRNA(Arg) ligase (AMP-forming) | ATP + L-Arginine + tRNA(Arg) → Diphosphate + AMP + L-Arginyl-tRNA(Arg) | system | 6.1.1.19 | COCSADRAFT_84950 | -
L-asparagine:tRNA(Asn) ligase (AMP-forming) | ATP + L-Asparagine + tRNA(Asn) → Diphosphate + AMP + L-Asparaginyl-tRNA(Asn) | system | 6.1.1.22 | COCSADRAFT_35081 or COCSADRAFT_81349 | -
Asp-tRNA(Asn):L-glutamine amido-ligase (ADP-forming) | ADP + Orthophosphate + L-Glutamate + L-Asparaginyl-tRNA(Asn) → H2O + ATP + L-Glutamine + L-Aspartyl-tRNA(Asn) | system | 6.3.5.6 | COCSADRAFT_185877 or COCSADRAFT_112659 | -
L-glutamine:tRNA(Gln) ligase (AMP-forming) | ATP + L-Glutamine + tRNA(Gln) ⇌ Diphosphate + AMP + Glutaminyl-tRNA | system | 6.1.1.18 | COCSADRAFT_200946 | -
Glu-tRNA(Gln):L-glutamine amido-ligase (ADP-forming) | ADP + Orthophosphate + L-Glutamate + Glutaminyl-tRNA ⇌ H2O + ATP + L-Glutamine + L-Glutamyl-tRNA(Gln) | system | 6.3.5.7 | COCSADRAFT_185877 or COCSADRAFT_112659 | -
L-glutamate:tRNA(Gln) ligase (AMP-forming) | ATP + L-Glutamate + tRNA(Gln) ⇌ Diphosphate + AMP + L-Glutamyl-tRNA(Gln) | system | 6.1.1.24 | COCSADRAFT_262687 | -
L-cysteine:tRNA(Cys) ligase (AMP-forming) | ATP + L-Cysteine + tRNA(Cys) → Diphosphate + AMP + L-Cysteinyl-tRNA(Cys) | system | 6.1.1.16 | COCSADRAFT_33961 | -
glycine:tRNA(Gly) ligase (AMP-forming) | ATP + Glycine + tRNA(Gly) → Diphosphate + AMP + Glycyl-tRNA(Gly) | system | 6.1.1.14 | COCSADRAFT_23841 | -
L-histidine:tRNA(His) ligase (AMP-forming) | ATP + L-Histidine + tRNA(His) → Diphosphate + AMP + L-Histidyl-tRNA(His) | system | 6.1.1.21 | COCSADRAFT_304437 | -
L-isoleucine:tRNA(Ile) ligase (AMP-forming) | ATP + L-Isoleucine + tRNA(Ile) → Diphosphate + AMP + L-Isoleucyl-tRNA(Ile) | system | 6.1.1.5 | COCSADRAFT_35497 or COCSADRAFT_41381 | -
L-leucine:tRNA(Leu) ligase (AMP-forming) | ATP + L-Leucine + tRNA(Leu) → Diphosphate + AMP + L-Leucyl-tRNA | system | 6.1.1.4 | COCSADRAFT_203716 or COCSADRAFT_76405 | -
L-lysine:tRNALys ligase (AMP-forming) | ATP + L-Lysine + tRNA(Lys) → Diphosphate + AMP + L-Lysyl-tRNA | system | 6.1.1.6 | COCSADRAFT_37249 | -
L-methionine:tRNAMet ligase (AMP-forming) | ATP + L-Methionine + tRNA(Met) → Diphosphate + AMP + L-Methionyl-tRNA | system | 6.1.1.10 | COCSADRAFT_121626 or COCSADRAFT_122325 | -
10-formyltetrahydrofolate:L-methionyl-tRNA N-formyltransferase | 10-Formyltetrahydrofolate + L-Methionyl-tRNA ⇌ Tetrahydrofolate + N-Formylmethionyl-tRNA | system | 2.1.2.9 | COCSADRAFT_79189 | -
L-phenylalanine:tRNA(Ala) ligase (AMP-forming) | ATP + L-Phenylalanine + tRNA(Phe) → Diphosphate + AMP + L-Phenylalanyl-tRNA(Phe) | system | 6.1.1.20 | COCSADRAFT_166204 or COCSADRAFT_150237 | -
L-proline:tRNA(Pro) ligase (AMP-forming) | ATP + L-Proline + tRNA(Pro) → Diphosphate + AMP + L-Prolyl-tRNA(Pro) | system | 6.1.1.15 | COCSADRAFT_39162 or COCSADRAFT_32233 or COCSADRAFT_157781 | -
L-serine:tRNA(Ser) ligase (AMP-forming) | ATP + L-Serine + tRNA(Ser) → Diphosphate + AMP + L-Seryl-tRNA(Ser) | system | 6.1.1.11 | COCSADRAFT_33102 or COCSADRAFT_168875 | -
L-threonine:tRNA(Thr) ligase (AMP-forming) | ATP + L-Threonine + tRNA(Thr) → Diphosphate + AMP + L-Threonyl-tRNA(Thr) | system | 6.1.1.3 | COCSADRAFT_33570 | -
L-tryptophan -tRNA(Trp) ligase (AMP-forming) | ATP + L-Tryptophan + tRNA(Trp) → Diphosphate + AMP + L-Tryptophanyl-tRNA(Trp) | system | 6.1.1.2 | COCSADRAFT_81571 | -
L-valine:tRNAVal ligase (AMP-forming) | ATP + L-Valine + tRNA(Val) → Diphosphate + AMP + L-Valyl-tRNA(Val) | system | 6.1.1.9 | COCSADRAFT_92430 | -
L-aspartate:tRNA(Asp) ligase (AMP-forming) | ATP + L-Aspartate + tRNA(Asp) → Diphosphate + AMP + L-Aspartyl-tRNA(Asp) | system | 6.1.1.12, 6.1.1.23 | COCSADRAFT_86902 or COCSADRAFT_113957 or COCSADRAFT_37947 | -
L-glutamate:tRNA(Glu) ligase (AMP-forming) | ATP + L-Glutamate + tRNA(Glu) ⇌ Diphosphate + AMP + L-Glutamyl-tRNA(Glu) | system | 6.1.1.17, 6.1.1.24 | COCSADRAFT_32233 or COCSADRAFT_262687 or COCSADRAFT_157781 | -
L-serine:tRNASec ligase (AMP-forming) | ATP + L-Serine + tRNA(Sec) → Diphosphate + AMP + L-Seryl-tRNA(Sec) | system | 6.1.1.11 | COCSADRAFT_33102 or COCSADRAFT_168875 | -

Genes: COCSADRAFT_169247, COCSADRAFT_83417, COCSADRAFT_84950, COCSADRAFT_35081, COCSADRAFT_81349, COCSADRAFT_33961, COCSADRAFT_262687, COCSADRAFT_200946, COCSADRAFT_23841, COCSADRAFT_304437, COCSADRAFT_35497, COCSADRAFT_41381, COCSADRAFT_203716, COCSADRAFT_76405, COCSADRAFT_37249, COCSADRAFT_121626, COCSADRAFT_122325, COCSADRAFT_166204, COCSADRAFT_150237, COCSADRAFT_39162, COCSADRAFT_32233, COCSADRAFT_157781, COCSADRAFT_33102, COCSADRAFT_168875, COCSADRAFT_33570, COCSADRAFT_81571, COCSADRAFT_92430, COCSADRAFT_185877, COCSADRAFT_112659, COCSADRAFT_79189, COCSADRAFT_86902, COCSADRAFT_113957, COCSADRAFT_37947

Subsystem: Aminoacyl-tRNA biosynthesis